MapMan bin: Amino acid metabolism > biosynthesis > shikimate family > shikimate pathway > 3-dehydroquinate synthase
Species: Lactuca sativa
Database: MapMan bin assignment (PLAZA 5.0)
Identifier: 4.1.5.1.2
Parent bin: Amino acid metabolism > biosynthesis > shikimate family > shikimate pathway

Genes assigned to this bin (2):
- Lsat_1_v5_gn_0_46241
- Lsat_1_v5_gn_3_125660
